One subsystem of 272917.10 (emmamglass/ProbioticsAndWomensHealth), a genome-scale metabolic model of Planococcus chinensis: 14 reactions and 24 genes.
The model file names no subsystems; reactions are grouped by the subsystem or pathway that their identifiers have in BiGG, VMH, KEGG or MetaCyc, so a group may be only a fragment of its pathway.
The model names genes by KEGG entries, such as pln:Plano_2491. These are probably homologs, not this organism's own genes.

1. L-tryptophan:oxygen 2,3-oxidoreductase (decyclizing), EC 1.13.11.11, 1.13.11.52
   L-Tryptophan + O2 -> N-Formylkynurenine  (cytosol)
   Genes: pln:Plano_2491

2. Arylformamidase, EC 3.5.1.9
   H2O + N-Formylkynurenine <-> L-Kynurenine + Formate + H+  (cytosol)
   Genes: pgq:FK545_13375 or kgy:EHF36_12685 or pgq:FK545_05480

3. Aryl-formylamine amidohydrolase, EC 3.5.1.9
   5-Hydroxy-N-formylkynurenine + H2O <-> 5-Hydroxykynurenine + Formate + H+  (cytosol)
   Genes: pgq:FK545_13375 or kgy:EHF36_12685 or pgq:FK545_05480

4. N-Formylanthranilate amidohydrolase, EC 3.5.1.9
   Formylanthranilate + H2O <-> Formate + H+ + Anthranilate  (cytosol)
   Genes: pgq:FK545_13375 or kgy:EHF36_12685 or pgq:FK545_05480

5. L-Kynurenine hydrolase, EC 3.7.1.3
   L-Kynurenine + H2O -> L-Alanine + H+ + Anthranilate  (cytosol)
   Genes: pgq:FK545_13370

6. Formylkynurenine hydrolase, EC 3.7.1.3
   H2O + N-Formylkynurenine -> L-Alanine + H+ + Formylanthranilate  (cytosol)
   Genes: pgq:FK545_13370

7. 2-Aminomuconate Aminohydrolase, EC 3.5.99.5
   o-Aminomuconate + H2O -> 4-Oxalocrotonate + NH3  (cytosol)
   Genes: ges:VT84_05910 or sufl:FIL70_14010

8. Indole Acetamide Hydrolase, EC 3.5.1.4
   Indole-3-acetamide + H2O -> Indoleacetate + NH3  (cytosol)
   Genes: pgq:FK545_04840 or pgq:FK545_11985 or lagg:B0E33_10030 or pjd:Pjdr2_0528 or pgq:FK545_02520 or paea:R70723_07540 or ppla:BBI15_00440 or fbt:D770_25305 or vei:Veis_0353

9. Indole-3-acetaldehyde:NAD+ oxidoreductase, EC 1.2.1.3
   Indoleacetaldehyde + H2O + NAD <-> NADH + 2 H+ + Indoleacetate  (cytosol)
   Genes: pgq:FK545_01130 or sld:T261_0279

10. 5-Hydroxyindoleacetaldehyde:NAD+ oxidoreductase, EC 1.2.1.3
   5-Hydroxyindoleacetaldehyde + H2O + NAD <-> 5-Hydroxyindoleacetate + NADH + 2 H+  (cytosol)
   Genes: pgq:FK545_01130 or sld:T261_0279

11. 2-Oxoadipate Dehydrogenase Complex, EC 1.2.4.2, 1.8.1.4, 2.3.1.61
   NAD + CoA + 2-Oxoadipate <-> NADH + CO2 + Glutaryl-CoA  (cytosol)
   Genes: pana:BBH88_10930

12. Acetyl-CoA:aralkylamine N-acetyltransferase, EC 2.3.1.87
   Serotonin + Acetyl-CoA -> N-Acetylserotonin + CoA + H+  (cytosol)
   Genes: csr:Cspa_c14020

13. 3-Hydroxy-L-kynurenine hydrolase, EC 3.7.1.3
   3-Hydroxy-L-kynurenine + H2O -> L-Alanine + H+ + 3-Hydroxyanthranilate  (cytosol)
   Genes: pgq:FK545_13370

14. Hydorogen-peroxide:hydrogen-peroxide oxidoreductase, EC 1.11.1.21, 1.11.1.6
   2 3-Hydroxyanthranilate + 4 O2 -> 2 O2- + Cinnavalininate + 2 H2O2 + 2 H+  (cytosol)
   Genes: prt:AUC31_12620 or rsa:RSal33209_0845 or pku:AUO94_15485 or pgq:FK545_09210

Genes: prt:AUC31_12620, rsa:RSal33209_0845, pku:AUO94_15485, pgq:FK545_09210, pln:Plano_2491, ges:VT84_05910, sufl:FIL70_14010, pgq:FK545_04840, pgq:FK545_11985, lagg:B0E33_10030, pjd:Pjdr2_0528, pgq:FK545_02520, paea:R70723_07540, ppla:BBI15_00440, fbt:D770_25305, vei:Veis_0353, pgq:FK545_13375, kgy:EHF36_12685, pgq:FK545_05480, pgq:FK545_01130, sld:T261_0279, pana:BBH88_10930, csr:Cspa_c14020, pgq:FK545_13370

Subsystem: Tryptophan metabolism